Organism: Candidatus Contubernalis alkalaceticus Z-7904, genome GCF_022558445.1 (Other_Bacillota); 1 of 18 orthologous groups of one pathway present.

- TraF, Type IV secretion/DNA transfer system protease TraF (COG4959): HUE98_RS14630 (WP_241421349.1, 197 aa)
Not found in this genome: VirB1 (COG6031), VirB2 (COG3838), VirB3 (COG3702), VirB4 (COG3451), VirB5 (COG6032), VirB6 (COG3704), VirB7 (COG6033), VirB8 (COG3736), VirB9 (COG3504), VirB10 (COG2948), VirB11 (COG0630), VirD2 (COG3843), VirD4 (COG3505), VirJ (COG3946), TrbD (COG5268), TrbF (COG3701), TrbL (COG3846)

Pathway or system: Type IV secretion system.
